MapMan bin: Vesicle trafficking > Golgi-ER retrograde trafficking > Coat protein I (COPI) coatomer machinery > coat protein complex > subunit epsilon
Species: Triticum aestivum
Database: MapMan bin assignment (PLAZA 5.0)
Identifier: 22.2.1.1.3
Parent bin: Vesicle trafficking > Golgi-ER retrograde trafficking > Coat protein I (COPI) coatomer machinery > coat protein complex

Genes assigned to this bin (3):
- LOC123054315 (coatomer subunit epsilon-1)
- LOC123190203 (coatomer subunit epsilon-1)
- LOC123046466 (coatomer subunit epsilon-1)
